Complex: Predicted complex AMER1-KLHL33-SAV1
Organism: Homo sapiens
Complex Portal accession: CPX-13488

Components:
- KLHL33 (Kelch-like protein 33, UniProt A6NCF5)
- AMER1 (APC membrane recruitment protein 1, UniProt Q5JTC6)
- SAV1 (Protein salvador homolog 1, UniProt Q9H4B6)

hu.MAP: huMAP3_02198.1
Evidence: machine learning method evidence used in automatic assertion (ECO:0008004)